Virion - Rotavirus - Alligator sinensis (Chinese alligator)
KEGG pathway asn03271
Organism: Alligator sinensis (Chinese alligator) (Eukaryotes > Animals > Reptiles > Crocodylia)
Derived from the reference map by orthology, which does not show that the pathway is active here.
Class: Genetic Information Processing > Information processing in viruses

## Genes
* ITGB1 (102383871): integrin beta-1 isoform X1 [K05719]
* ITGA2 (102382534): integrin alpha-2 [K06481]
